Bacterial invasion of epithelial cells - Cuculus canorus (common cuckoo)
KEGG pathway cuca05100
Organism: Cuculus canorus (common cuckoo) (Eukaryotes > Animals > Birds > other Neoaves)
Genes are placed on KEGG's reference pathway by orthology. The organism may not use every step.
Only part of this genome's gene assignments is listed here.
Class: Human Diseases > Infectious disease: bacterial

[Interactions and regulation (reference wiring, genes placed by orthology)]
CDH1 activates CTNNB1.
CTNNB1 is linked to CTNNA2/CTNNA3/CTNNA1 and ARHGAP10 (relation type not given).
ARHGAP10 activates ACTG1/ACTB/104066279 [ACTB_G1].
CBL ubiquitinates MET.
MET phosphorylates GAB1.
GAB1 activates PIK3R3 group (PIK3R3, PIK3R2, PIK3R1, PIK3CA, PIK3CD, PIK3CB) and CRK/CRKL.
PIK3R3 group activates CDC42.
CDC42 activates WASL.
WASL activates ACTR2 group (ACTR2, ACTR3B, ACTR3, ARPC5, ARPC5L, ARPC4, ARPC3, ARPC1B, ARPC1A, ARPC2).
ACTR2 group activates ACTG1/ACTB/104066279 [ACTB_G1].
CRK/CRKL activates DOCK1.
DOCK1 activates RAC1.
RAC1 activates WASF1/WASF2.
WASF1/WASF2 activates ACTR2 group.
SRC activates CTTN/104061431 [CTTN] and PTK2.
CTTN/104061431 [CTTN] activates DNM3/DNM1/DNM2.
PTK2 activates BCAR1.
BCAR1 phosphorylates PXN.
PXN activates ACTG1/ACTB/104066279 [ACTB_G1].
FN1 activates ITGA5/ITGB1.
ITGA5/ITGB1 activates ILK.
ILK phosphorylates PXN.
ARHGEF26 activates RHOG/104069005 [RHOG].
RHOG/104069005 [RHOG] activates ELMO1/ELMO2/ELMO3.
ELMO1/ELMO2/ELMO3 activates DOCK1.
RHOA activates ACTG1/ACTB/104066279 [ACTB_G1].
VCL activates ACTG1/ACTB/104066279 [ACTB_G1].

[Genes]
PIK3CA (104057852): phosphatidylinositol 4,5-bisphosphate 3-kinase catalytic subunit alpha isoform [K00922; EC 2.7.1.153]
PIK3CD (104060589): phosphatidylinositol 4,5-bisphosphate 3-kinase catalytic subunit delta isoform isoform X1 [K00922; EC 2.7.1.153]
PIK3CB (104066358): phosphatidylinositol 4,5-bisphosphate 3-kinase catalytic subunit beta isoform [K00922; EC 2.7.1.153]
DNM3 (104058384): dynamin-3 isoform X1 [K01528; EC 3.6.5.5]
DNM1 (104066895): dynamin-1 isoform X1 [K01528; EC 3.6.5.5]
CTNNB1 (104068836): catenin beta 1 [K02105]
PIK3R3 (104060172): phosphoinositide-3-kinase regulatory subunit alpha/beta/delta [K02649]
PIK3R2 (104060960): phosphoinositide-3-kinase regulatory subunit alpha/beta/delta [K02649]
PIK3R1 (104064011): phosphoinositide-3-kinase regulatory subunit alpha/beta/delta [K02649]
RAC1 (104063796): ras-related C3 botulinum toxin substrate 1 [K04392]
CDC42 (104065416): cell division control protein 42 homolog isoform X1 [K04393]
CRK (104058692): C-crk adapter molecule crk [K04438]
CRKL (104068480): C-crk adapter molecule crk [K04438]
RHOA (104066713): transforming protein RhoA [K04513]
CLTA (104059942): clathrin light chain A [K04644]
CLTB (104065606): clathrin light chain B [K04645]
CLTC (104057173): clathrin heavy chain [K04646]
CLTCL1 (104064130): clathrin heavy chain [K04646]
CBL (104067203): E3 ubiquitin-protein ligase CBL [K04707; EC 2.3.2.27]
MET (104064326): hepatocyte growth factor receptor isoform X1 [K05099; EC 2.7.10.1]
CDH1 (104055001): cadherin-1 [K05689]
CTNNA2 (104059198): catenin alpha [K05691]
CTNNA3 (104065675): catenin alpha [K05691]
CTNNA1 (104065698): catenin alpha [K05691]
ACTG1 (104059446): actin, cytoplasmic 2 [K05692]
ACTB (104062514): actin, cytoplasmic 1 isoform X1 [K05692]
104066279: actin, cytoplasmic type 5 isoform X1 [K05692]
VCL (104067926): vinculin [K05700]
SRC (104057050): proto-oncogene tyrosine-protein kinase Src isoform X1 [K05704; EC 2.7.10.2]
FN1 (104067399): fibronectin 1 [K05717]
ITGB1 (104066646): integrin beta-1 [K05719]
PTK2 (104063932): focal adhesion kinase 1 isoform X1 [K05725; EC 2.7.10.2]
BCAR1 (104055946): breast cancer anti-estrogen resistance 1 [K05726]
WASF2 (104056300): WAS protein family, member 2 [K05748]
WASF1 (104062756): WAS protein family, member 1 [K05753]
ARPC5 (104058575): actin related protein 2/3 complex, subunit 5 [K05754]
ARPC5L (104066865): actin related protein 2/3 complex, subunit 5 [K05754]
ARPC4 (104063613): actin related protein 2/3 complex, subunit 4 [K05755]
ARPC3 (104062577): actin related protein 2/3 complex, subunit 3 [K05756]
ARPC1B (104062511): actin related protein 2/3 complex, subunit 1A/1B [K05757]
ARPC1A (104062512): actin related protein 2/3 complex, subunit 1A/1B [K05757]
ARPC2 (104056490): actin related protein 2/3 complex, subunit 2 [K05758]
PXN (104064574): paxillin [K05760]
104061431: cortactin [K06106]
CTTN (104062301): cortactin [K06106]
ILK (104065403): integrin-linked protein kinase [K06272; EC 2.7.11.1]
CAV1 (104064327): caveolin 1 [K06278]
SHC1 (104065074): SHC-transforming protein 1 [K06279]
ITGA5 (128849487): LOW QUALITY PROTEIN: integrin alpha-5 [K06484]
RHOG (104055936): rho-related GTP-binding protein RhoG [K07863]
104069005: rho-related GTP-binding protein RhoG [K07863]
GAB1 (104067511): GRB2-associated-binding protein 1 [K09593]
ELMO1 (104056787): engulfment and cell motility protein 1 [K12366]
CAV2 (104064339): caveolin 2 [K12958]
CAV3 (104063591): caveolin 3 [K12959]
DOCK1 (104061545): dedicator of cytokinesis protein 1 [K13708]
MAD2L2 (104060554): mitotic spindle assembly checkpoint protein MAD2B [K13728]
ARHGAP10 (104066120): Rho GTPase-activating protein 10 [K13736]
CD2AP (104057124): CD2-associated protein [K13738]
ARHGEF26 (104065273): Rho guanine nucleotide exchange factor 26 [K13744]
SEPTIN3 (104055487): neuronal-specific septin-3 isoform X3 [K16938]
SEPTIN12 (104068140): septin-12 isoform X1 [K16938]
SEPTIN9 (104068661): septin-9 isoform X1 [K16938]
SEPTIN8 (104060559): septin-8 isoform X2 [K16939]
SEPTIN11 (104063869): septin-11 isoform X1 [K16939]
SEPTIN6 (104064031): septin-6 isoform X1 [K16939]
104054655: septin-2 isoform X1 [K16942]
SEPTIN2 (104065260): septin-2 [K16942]
ACTR2 (104055453): actin-related protein 2 [K17260]
SHC2 (104067731): SHC-transforming protein 2 [K17447]
SHC3 (104064071): SHC-transforming protein 3 [K17448]
SHC4 (104055747): SHC-transforming protein 4 [K17449]
ACTR3B (104057027): actin-related protein 3 [K18584]
ACTR3 (104058406): actin-related protein 3 [K18584]
ELMO2 (104057057): engulfment and cell motility protein 2 [K18985]
ELMO3 (104068367): engulfment and cell motility protein 3 [K19241]
DNM2 (104065345): dynamin-2 isoform X1 [K23484; EC 3.6.5.5]
WASL (104061614): neural Wiskott-Aldrich syndrome protein [K23612]
